Organism: Eucalyptus grandis
Source: MapMan bin assignment (PLAZA 5.0)

Genes assigned to this bin (1):
- LOC104422891 (ubiquitin-conjugating enzyme E2 34)

MapMan bin: Protein homeostasis > ubiquitin-proteasome system > N-degron pathways > Ac/N-degron pathway > Doa10 E3 ubiquitin ligase complex > E2 ubiquitin-conjugating component Ubc33/34
Identifier: 19.2.1.1.1.3
Parent bin: Protein homeostasis > ubiquitin-proteasome system > N-degron pathways > Ac/N-degron pathway > Doa10 E3 ubiquitin ligase complex
